Fatty acid biosynthesis in Sulfurihydrogenibium yellowstonense SS-5

Class: Lipid metabolism. Proteins placed by automatic annotation (unreviewed entries).

Member: 3-oxoacyl-[acyl-carrier-protein] reductase (EC 1.1.1.100). Genes: fabG (SULYE_0109, C4FHT1)
  a (3R)-hydroxyacyl-[ACP] + NADP(+) = a 3-oxoacyl-[ACP] + NADPH + H(+) [RHEA:17397]
Member: beta-ketoacyl-[acyl-carrier-protein] synthase I (EC 2.3.1.41); beta-ketoacyl-[acyl-carrier-protein] synthase II (EC 2.3.1.179). Genes: fabF (SULYE_0111, C4FHT3)
  a fatty acyl-[ACP] + malonyl-[ACP] + H(+) = a 3-oxoacyl-[ACP] + holo-[ACP] + CO2 [RHEA:22836]
  (9Z)-hexadecenoyl-[ACP] + malonyl-[ACP] + H(+) = 3-oxo-(11Z)-octadecenoyl-[ACP] + holo-[ACP] + CO2 [RHEA:55040]
Other members. Genes: acpP (SULYE_0110, C4FHT2), accB (SULYE_0633, C4FJ92)
